A KEGG organism pathway
Organism: Rhinopithecus roxellana (golden snub-nosed monkey) (Eukaryotes > Animals > Mammals > Primates)
Derived from the reference map by orthology, which does not show that the pathway is active here.

## Reaction sequence 1
Step 1: L-Tyrosine => 3-(4-Hydroxyphenyl)pyruvate. L-Tyrosine + 2-Oxoglutarate <=> 3-(4-Hydroxyphenyl)pyruvate + L-Glutamate (R00734, EC 2.6.1.1, 2.6.1.5). Catalysed by tyrosine aminotransferase: TAT (104654756); aspartate aminotransferase, cytoplasmic: GOT1 (104656457), 104679652, GOT1L1 (115899716); aspartate aminotransferase, mitochondrial: GOT2 (104673993). Alternatively: L-Tyrosine + H2O + Oxygen <=> 3-(4-Hydroxyphenyl)pyruvate + Ammonia + Hydrogen peroxide (R00729, EC 1.4.3.2). Catalysed by L-amino-acid oxidase: IL4I1 (104667273).
Step 2: 3-(4-Hydroxyphenyl)pyruvate => Homogentisate. 3-(4-Hydroxyphenyl)pyruvate + Oxygen <=> Homogentisate + CO2 (R02521, EC 1.13.11.27). Catalysed by 4-hydroxyphenylpyruvate dioxygenase: HPD (104666286).
Step 3: Homogentisate => 4-Maleylacetoacetate. Homogentisate + Oxygen <=> 4-Maleylacetoacetate (R02519, EC 1.13.11.5). Catalysed by homogentisate 1,2-dioxygenase: HGD (104680978).
Step 4: 4-Maleylacetoacetate <=> 4-Fumarylacetoacetate (R03181, EC 5.2.1.2). Catalysed by maleylacetoacetate isomerase: GSTZ1 (104677613).
Step 5: 4-Fumarylacetoacetate => Acetoacetate + Fumarate. Acetoacetate + Fumarate <=> 4-Fumarylacetoacetate + H2O (R01364, EC 3.7.1.2). Catalysed by fumarylacetoacetase: FAH (104678098).

## Reaction sequence 2
Step 1: L-Tyrosine => 3,4-Dihydroxy-L-phenylalanine. L-Tyrosine + Oxygen <=> 3,4-Dihydroxy-L-phenylalanine + H2O (R00731, EC 1.14.18.1). Catalysed by tyrosinase: TYR (104657434). Alternatively: Tetrahydrobiopterin + L-Tyrosine + Oxygen <=> 3,4-Dihydroxy-L-phenylalanine + Dihydrobiopterin + H2O (R01815, EC 1.14.16.2). Catalysed by tyrosine 3-monooxygenase: TH (104677105).
Step 2: 3,4-Dihydroxy-L-phenylalanine => Dopamine. 3,4-Dihydroxy-L-phenylalanine <=> Dopamine + CO2 (R02080, EC 4.1.1.28). Catalysed by aromatic-L-amino-acid/L-tryptophan decarboxylase: DDC (104657651).
Step 3: Dopamine => L-Noradrenaline. Dopamine + 2 Ascorbate + Oxygen <=> L-Noradrenaline + 2 Monodehydroascorbate + H2O (R02535, EC 1.14.17.1). Catalysed by dopamine beta-monooxygenase: DBH (104669786).
Step 4: L-Noradrenaline => L-Adrenaline. S-Adenosyl-L-methionine + L-Noradrenaline <=> S-Adenosyl-L-homocysteine + L-Adrenaline (R02533, EC 2.1.1.28). Catalysed by phenylethanolamine N-methyltransferase: PNMT (104674852).

## Reaction sequence 3
Step 1: L-Tyrosine => 3-Iodo-L-tyrosine. Hydroiodic acid + 3-Iodo-L-tyrosine <=> Iodine + L-Tyrosine (R03539, EC 1.11.1.8). Catalysed by thyroid peroxidase: TPO (104680243).
Step 2: 3-Iodo-L-tyrosine => 3,5-Diiodo-L-tyrosine. Hydroiodic acid + 3,5-Diiodo-L-tyrosine <=> 3-Iodo-L-tyrosine + Iodine (R03973, EC 1.11.1.8). Catalysed by thyroid peroxidase: TPO.
Step 3: 3,5-Diiodo-L-tyrosine => Triiodothyronine. 3-Iodo-L-tyrosine + 3,5-Diiodo-L-tyrosine + Hydrogen peroxide <=> Triiodothyronine + Dehydroalanine + 2 H2O (R03953, EC 1.11.1.8). Catalysed by thyroid peroxidase: TPO.
Step 4: From the product of step 2: 3,5-Diiodo-L-tyrosine => Thyroxine. 2 3,5-Diiodo-L-tyrosine + Hydrogen peroxide <=> Thyroxine + Dehydroalanine + 2 H2O (R03208, EC 1.11.1.8). Catalysed by thyroid peroxidase: TPO.

## Further reactions
3,4-Dihydroxyphenylacetaldehyde => 3,4-Dihydroxyphenylacetate. 3,4-Dihydroxyphenylacetaldehyde + NAD+ + H2O <=> 3,4-Dihydroxyphenylacetate + NADH + H+ (R03300, EC 1.2.1.5). Catalysed by aldehyde dehydrogenase (NAD(P)+): ALDH3B1 (104664720), ALDH3B2 (104664722), ALDH3A1 (104663273).
3,4-Dihydroxyphenylacetate => Homovanillate. S-Adenosyl-L-methionine + 3,4-Dihydroxyphenylacetate <=> S-Adenosyl-L-homocysteine + Homovanillate (R03304, EC 2.1.1.6). Catalysed by catechol O-methyltransferase: COMT (104681986), 104665160.
3,4-Dihydroxyphenylacetaldehyde => 3,4-Dihydroxyphenylacetate. 3,4-Dihydroxyphenylacetaldehyde + NADP+ + H2O <=> 3,4-Dihydroxyphenylacetate + NADPH + H+ (R03302, EC 1.2.1.5). Catalysed by aldehyde dehydrogenase (NAD(P)+): ALDH3B1, ALDH3B2, ALDH3A1.
L-Dopachrome <=> 5,6-Dihydroxyindole-2-carboxylate (R03673, EC 5.3.3.12). Catalysed by dopachrome tautomerase: DCT (104658800).
5,6-Dihydroxyindole-2-carboxylate => 5,6-Indolequinone-2-carboxylic acid. 2 5,6-Dihydroxyindole-2-carboxylate + Oxygen <=> 2 5,6-Indolequinone-2-carboxylic acid + 2 H2O (R08965, EC 1.14.18.-). Catalysed by tyrosinase-related protein 1: TYRP1 (104677984).
5,6-Dihydroxyindole => Indole-5,6-quinone. 2 5,6-Dihydroxyindole + Oxygen <=> 2 Indole-5,6-quinone + 2 H2O (R04884, EC 1.14.18.1). Catalysed by tyrosinase: TYR.
L-Tyrosine => Tyramine. L-Tyrosine <=> Tyramine + CO2 (R00736, EC 4.1.1.28). Catalysed by aromatic-L-amino-acid/L-tryptophan decarboxylase: DDC.
Tyramine => 4-Hydroxyphenylacetaldehyde. Tyramine + H2O + Oxygen <=> 4-Hydroxyphenylacetaldehyde + Ammonia + Hydrogen peroxide (R02382, EC 1.4.3.21, 1.4.3.4). Catalysed by monoamine oxidase: MAOB (104653771), MAOA (104653770); primary-amine oxidase: 104679997, AOC3 (104680006), AOC2 (104680027).
4-Hydroxyphenylacetaldehyde <=> 4-Hydroxyphenylacetate. 4-Hydroxyphenylacetaldehyde + NAD+ + H2O <=> 4-Hydroxyphenylacetate + NADH + H+ (R02695, EC 1.2.1.5). Catalysed by aldehyde dehydrogenase (NAD(P)+): ALDH3B1, ALDH3B2, ALDH3A1.
3-Fumarylpyruvate => Pyruvate + Fumarate. 3-Fumarylpyruvate + H2O <=> Fumarate + Pyruvate (R01085, EC 3.7.1.5). Catalysed by acylpyruvate hydrolase: FAHD1 (104681522).
Gentisate aldehyde => 2,5-Dihydroxybenzoate. 2,5-Dihydroxybenzoate + Hydrogen peroxide <=> Gentisate aldehyde + Oxygen + H2O (R02657, EC 1.2.3.1). Catalysed by aldehyde oxidase: 104670457, 104670351, 104670357.
4-Hydroxyphenylacetaldehyde <=> 4-Hydroxyphenylacetate. 4-Hydroxyphenylacetaldehyde + NADP+ + H2O <=> 4-Hydroxyphenylacetate + NADPH + H+ (R02697, EC 1.2.1.5). Catalysed by aldehyde dehydrogenase (NAD(P)+): ALDH3B1, ALDH3B2, ALDH3A1.
L-Tyrosine => Dopaquinone. 3,4-Dihydroxy-L-phenylalanine + L-Tyrosine + Oxygen <=> Dopaquinone + 3,4-Dihydroxy-L-phenylalanine + H2O (R02078, EC 1.14.18.1). Catalysed by tyrosinase: TYR.
3-(4-Hydroxyphenyl)pyruvate <=> 2-Hydroxy-3-(4-hydroxyphenyl)propenoate (R03342, EC 5.3.2.1). Catalysed by phenylpyruvate tautomerase: MIF (104667415).
Dopamine => 3,4-Dihydroxyphenylacetaldehyde. Dopamine + H2O + Oxygen <=> 3,4-Dihydroxyphenylacetaldehyde + Ammonia + Hydrogen peroxide (R04300, EC 1.4.3.21, 1.4.3.4). Catalysed by monoamine oxidase: MAOB, MAOA; primary-amine oxidase: 104679997, AOC3, AOC2.
Dopamine => 3-Methoxytyramine. S-Adenosyl-L-methionine + Dopamine <=> S-Adenosyl-L-homocysteine + 3-Methoxytyramine (R04301, EC 2.1.1.6). Catalysed by catechol O-methyltransferase: COMT, 104665160.
3-Methoxytyramine => 3-Methoxy-4-hydroxyphenylacetaldehyde. 3-Methoxytyramine + H2O + Oxygen <=> 3-Methoxy-4-hydroxyphenylacetaldehyde + Hydrogen peroxide + Ammonia (R04890, EC 1.4.3.4). Catalysed by monoamine oxidase: MAOB, MAOA.
3-Methoxy-4-hydroxyphenylacetaldehyde => Homovanillate. 3-Methoxy-4-hydroxyphenylacetaldehyde + NAD+ + H2O <=> Homovanillate + NADH + H+ (R04888, EC 1.2.1.5). Catalysed by aldehyde dehydrogenase (NAD(P)+): ALDH3B1, ALDH3B2, ALDH3A1.
3-Methoxy-4-hydroxyphenylacetaldehyde => Homovanillate. 3-Methoxy-4-hydroxyphenylacetaldehyde + NADP+ + H2O <=> Homovanillate + NADPH + H+ (R04889, EC 1.2.1.5). Catalysed by aldehyde dehydrogenase (NAD(P)+): ALDH3B1, ALDH3B2, ALDH3A1.
L-Noradrenaline => 3,4-Dihydroxymandelaldehyde. L-Noradrenaline + H2O + Oxygen <=> 3,4-Dihydroxymandelaldehyde + Ammonia + Hydrogen peroxide (R02532, EC 1.4.3.4). Catalysed by monoamine oxidase: MAOB, MAOA.
3,4-Dihydroxymandelaldehyde <=> 3,4-Dihydroxymandelate. 3,4-Dihydroxymandelaldehyde + NAD+ + H2O <=> 3,4-Dihydroxymandelate + NADH + H+ (R04882, EC 1.2.1.5). Catalysed by aldehyde dehydrogenase (NAD(P)+): ALDH3B1, ALDH3B2, ALDH3A1.
3,4-Dihydroxymandelate <=> 3-Methoxy-4-hydroxymandelate. S-Adenosyl-L-methionine + 3,4-Dihydroxymandelate <=> S-Adenosyl-L-homocysteine + 3-Methoxy-4-hydroxymandelate (R04887, EC 2.1.1.6). Catalysed by catechol O-methyltransferase: COMT, 104665160.
3,4-Dihydroxymandelaldehyde <=> 3,4-Dihydroxymandelate. 3,4-Dihydroxymandelaldehyde + NADP+ + H2O <=> 3,4-Dihydroxymandelate + NADPH + H+ (R04883, EC 1.2.1.5). Catalysed by aldehyde dehydrogenase (NAD(P)+): ALDH3B1, ALDH3B2, ALDH3A1.
L-Noradrenaline => L-Normetanephrine. S-Adenosyl-L-methionine + L-Noradrenaline <=> S-Adenosyl-L-homocysteine + L-Normetanephrine (R02534, EC 2.1.1.6). Catalysed by catechol O-methyltransferase: COMT, 104665160.
L-Normetanephrine => 3-Methoxy-4-hydroxyphenylglycolaldehyde. L-Normetanephrine + H2O + Oxygen <=> 3-Methoxy-4-hydroxyphenylglycolaldehyde + Ammonia + Hydrogen peroxide (R04893, EC 1.4.3.4). Catalysed by monoamine oxidase: MAOB, MAOA.
3-Methoxy-4-hydroxyphenylglycolaldehyde => 3-Methoxy-4-hydroxymandelate. 3-Methoxy-4-hydroxyphenylglycolaldehyde + NAD+ + H2O <=> 3-Methoxy-4-hydroxymandelate + NADH + H+ (R04891, EC 1.2.1.5). Catalysed by aldehyde dehydrogenase (NAD(P)+): ALDH3B1, ALDH3B2, ALDH3A1.
3-Methoxy-4-hydroxyphenylglycolaldehyde => 3-Methoxy-4-hydroxymandelate. 3-Methoxy-4-hydroxyphenylglycolaldehyde + NADP+ + H2O <=> 3-Methoxy-4-hydroxymandelate + NADPH + H+ (R04892, EC 1.2.1.5). Catalysed by aldehyde dehydrogenase (NAD(P)+): ALDH3B1, ALDH3B2, ALDH3A1.
L-Adrenaline => 3,4-Dihydroxymandelaldehyde. L-Adrenaline + H2O + Oxygen <=> 3,4-Dihydroxymandelaldehyde + Methylamine + Hydrogen peroxide (R02919, EC 1.4.3.4). Catalysed by monoamine oxidase: MAOB, MAOA.
L-Adrenaline => L-Metanephrine. S-Adenosyl-L-methionine + L-Adrenaline <=> S-Adenosyl-L-homocysteine + L-Metanephrine (R02920, EC 2.1.1.6). Catalysed by catechol O-methyltransferase: COMT, 104665160.
L-Metanephrine => 3-Methoxy-4-hydroxyphenylglycolaldehyde. L-Metanephrine + H2O + Oxygen <=> 3-Methoxy-4-hydroxyphenylglycolaldehyde + Hydrogen peroxide + Methylamine (R04894, EC 1.4.3.4). Catalysed by monoamine oxidase: MAOB, MAOA.
3,4-Dihydroxyphenylethyleneglycol <=> 3,4-Dihydroxymandelaldehyde. 3,4-Dihydroxyphenylethyleneglycol + NAD+ <=> 3,4-Dihydroxymandelaldehyde + NADH + H+ (R04880, EC 1.1.1.1). Catalysed by S-(hydroxymethyl)glutathione dehydrogenase / alcohol dehydrogenase: ADH5 (104664094); alcohol dehydrogenase 1/7: 104668836, 104668837, 104668838, ADH7 (104668839); alcohol dehydrogenase 6: ADH6 (104657047); alcohol dehydrogenase 4: ADH4 (104664092).
3,4-Dihydroxyphenylethyleneglycol => 3-Methoxy-4-hydroxyphenylethyleneglycol. S-Adenosyl-L-methionine + 3,4-Dihydroxyphenylethyleneglycol <=> S-Adenosyl-L-homocysteine + 3-Methoxy-4-hydroxyphenylethyleneglycol (R04881, EC 2.1.1.6). Catalysed by catechol O-methyltransferase: COMT, 104665160.

## Compounds on the reference map, across all species
Pyruvate; Succinate; L-Tyrosine; Fumarate; Phenol; Acetoacetate; Succinate semialdehyde; 3,4-Dihydroxy-L-phenylalanine; Tyramine; Hydroquinone; Homogentisate; L-Noradrenaline; 2,5-Dihydroxybenzoate; 4-Hydroxyphenylacetate; L-Adrenaline; 4-Coumarate; Dopaquinone; 4-Maleylacetoacetate; 3,5-Diiodo-L-tyrosine; 4-Fumarylacetoacetate; 3,4-Dihydroxyphenylacetate; 3-(4-Hydroxyphenyl)pyruvate; Maleic acid; L-Dopachrome; Thyroxine; Rosmarinate; Maleylpyruvate; N-Methyltyramine; Triiodothyronine; 3-Fumarylpyruvate; 3-Iodo-L-tyrosine; 2-Oxohept-3-enedioate; 4-Chlorophenylacetate; Dopamine; 4-Hydroxyphenylacetaldehyde; (R)-3-(4-Hydroxyphenyl)lactate; 3,4-Dihydroxyphenylacetaldehyde; 3-(3,4-Dihydroxyphenyl)pyruvate; 5-Carboxy-2-oxohept-3-enedioate; 5,6-Dihydroxyindole-2-carboxylate; 5-Carboxymethyl-2-hydroxymuconate; 3-Amino-3-(4-hydroxyphenyl)propanoate; 2-Hydroxy-5-carboxymethylmuconate semialdehyde; 4-(L-Alanin-3-yl)-2-hydroxy-cis,cis-muconate 6-semialdehyde; 5-(L-Alanin-3-yl)-2-hydroxy-cis,cis-muconate 6-semialdehyde; 4-Hydroxyphenylacetyl-CoA; 2-Hydroxy-3-(4-hydroxyphenyl)propenoate; 3,4-Dihydroxyphenylethyleneglycol; 3,4-Dihydroxymandelaldehyde; 5,6-Dihydroxyindole; Indole-5,6-quinone; 3,4-Dihydroxymandelate; 3-Methoxy-4-hydroxyphenylacetaldehyde; Homovanillate; 3-Methoxy-4-hydroxyphenylglycolaldehyde; 3-Methoxy-4-hydroxymandelate; Gentisate aldehyde; 3-Methoxytyramine; L-Metanephrine; L-Normetanephrine; 3-Hydroxyphenylacetate; 3-Methoxy-4-hydroxyphenylethyleneglycol; 4-Hydroxyphenylacetylglutamic acid; p-Hydroxyphenylacetylglycine; 2-Hydroxyhepta-2,4-dienedioate; 2-Carboxy-2,3-dihydro-5,6-dihydroxyindole; 4-Hydroxyphenylethanol; Salidroside; Stizolobate; Stizolobinate; Hordenine; 2,4-Dihydroxyhept-2-enedioate; 3,4-Dihydroxyphenylpropanoate; Cysteinyldopa; Phaeomelanin; Eumelanin; 5,6-Indolequinone-2-carboxylic acid; (R)-3-(3,4-Dihydroxyphenyl)lactate

Name of this pathway: Tyrosine metabolism - Rhinopithecus roxellana (golden snub-nosed monkey)
KEGG pathway rro00350
Class: Metabolism > Amino acid metabolism

## Modules complete in this genome
Thyroid hormone biosynthesis, tyrosine => triiodothyronine/thyroxine (M00043)
Catecholamine biosynthesis, tyrosine => dopamine => noradrenaline => adrenaline (M00042)
Tyrosine degradation, tyrosine => homogentisate (M00044)

## Related pathways
Citrate cycle (TCA cycle); Phenylalanine metabolism; Phenylalanine, tyrosine and tryptophan biosynthesis; Pyruvate metabolism; Butanoate metabolism
